Organism: Trifolium pratense
Source: MapMan bin assignment (PLAZA 5.0)

Genes assigned to this bin (17):
TPR.G23821 TPR.G16821 TPR.G13357 TPR.G7481 TPR.G29400 TPR.G18878 TPR.G20764 TPR.G19375 TPR.G5330 TPR.G18791 TPR.G5333 TPR.G30303 TPR.G17802 TPR.G5310 TPR.G5316 TPR.G31523 TPR.G4696

MapMan bin: Protein homeostasis > ubiquitin-proteasome system > ubiquitin-fold protein conjugation > ubiquitin conjugation (ubiquitylation) > ubiquitin-ligase E3 activities > RING-domain E3 ligase activities > E3 ubiquitin ligase (SINA)
Identifier: 19.2.2.1.4.3.5
Parent bin: Protein homeostasis > ubiquitin-proteasome system > ubiquitin-fold protein conjugation > ubiquitin conjugation (ubiquitylation) > ubiquitin-ligase E3 activities > RING-domain E3 ligase activities
